Organism: Homo sapiens

Predicted complexes listed under this subunit:
[this subunit], DNAJB3P [hu.MAP3]
[this subunit], QPRT, RAVER2 [hu.MAP]
[this subunit], EDRF1, DNAJB3P [hu.MAP3]

Subunit: TRAF3IP2